A KEGG organism pathway
Organism: Deefgea piscis (Prokaryotes > Bacteria > Betaproteobacteria > Deefgea)
Genes are placed on KEGG's reference pathway by orthology. The organism may not use every step.

Reaction sequence 1
1) Glycerone phosphate <=> D-Glyceraldehyde 3-phosphate. D-Glyceraldehyde 3-phosphate <=> Glycerone phosphate (R01015, EC 5.3.1.1). Catalysed by triosephosphate isomerase (TIM): tpiA (HQN60_11400), HQN60_11925.
2) D-Glyceraldehyde 3-phosphate <=> 3-Phospho-D-glyceroyl phosphate. D-Glyceraldehyde 3-phosphate + Orthophosphate + NAD+ <=> 3-Phospho-D-glyceroyl phosphate + NADH + H+ (R01061, EC 1.2.1.12). Catalysed by glyceraldehyde 3-phosphate dehydrogenase (phosphorylating): gap (HQN60_02665).
3) 3-Phospho-D-glyceroyl phosphate <=> 3-Phospho-D-glycerate. ATP + 3-Phospho-D-glycerate <=> ADP + 3-Phospho-D-glyceroyl phosphate (R01512, EC 2.7.2.3). Catalysed by phosphoglycerate kinase: HQN60_11045.
4) 3-Phospho-D-glycerate <=> 2-Phospho-D-glycerate. 2-Phospho-D-glycerate <=> 3-Phospho-D-glycerate (R01518, EC 5.4.2.12). Catalysed by 2,3-bisphosphoglycerate-independent phosphoglycerate mutase: HQN60_08580.
5) 2-Phospho-D-glycerate <=> Phosphoenolpyruvate. 2-Phospho-D-glycerate <=> Phosphoenolpyruvate + H2O (R00658, EC 4.2.1.11). Catalysed by enolase 1/2/3: eno (HQN60_13780).
6) Phosphoenolpyruvate => Pyruvate. ATP + Pyruvate <=> ADP + Phosphoenolpyruvate (R00200, EC 2.7.1.40). Catalysed by pyruvate kinase: pyk (HQN60_02185), pyk (HQN60_11010).

Reaction sequence 2
1) Pyruvate + Thiamin diphosphate => 2-(alpha-Hydroxyethyl)thiamine diphosphate. Pyruvate + Thiamin diphosphate <=> 2-(alpha-Hydroxyethyl)thiamine diphosphate + CO2 (R00014, EC 1.2.4.1). Catalysed by pyruvate dehydrogenase E1 component: aceE (HQN60_02700).
2) 2-(alpha-Hydroxyethyl)thiamine diphosphate + Enzyme N6-(lipoyl)lysine <=> [Dihydrolipoyllysine-residue acetyltransferase] S-acetyldihydrolipoyllysine + Thiamin diphosphate (R03270, EC 1.2.4.1). Catalysed by pyruvate dehydrogenase E1 component: aceE.
3) [Dihydrolipoyllysine-residue acetyltransferase] S-acetyldihydrolipoyllysine <=> Acetyl-CoA + Enzyme N6-(dihydrolipoyl)lysine. Acetyl-CoA + Enzyme N6-(dihydrolipoyl)lysine <=> CoA + [Dihydrolipoyllysine-residue acetyltransferase] S-acetyldihydrolipoyllysine (R02569, EC 2.3.1.12). Catalysed by pyruvate dehydrogenase E2 component (dihydrolipoyllysine-residue acetyltransferase): aceF (HQN60_02705).
Alternative to steps 1-3: Pyruvate => Acetyl-CoA. Pyruvate + CoA + NAD+ <=> Acetyl-CoA + CO2 + NADH + H+ (R00209, EC 1.2.1.104). Catalysed by pyruvate dehydrogenase E1 component: aceE; dihydrolipoyl dehydrogenase: lpdA (HQN60_02710), lpdA (HQN60_13165); pyruvate dehydrogenase E2 component (dihydrolipoyllysine-residue acetyltransferase): aceF.
4) Enzyme N6-(dihydrolipoyl)lysine <=> Enzyme N6-(lipoyl)lysine. Enzyme N6-(dihydrolipoyl)lysine + NAD+ <=> Enzyme N6-(lipoyl)lysine + NADH + H+ (R07618, EC 1.8.1.4). Catalysed by dihydrolipoyl dehydrogenase: lpdA.

Reaction sequence 3 (genes listed for only part of it)
1) alpha-D-Glucose => alpha-D-Glucose 6-phosphate. Polyphosphate + alpha-D-Glucose <=> Polyphosphate + alpha-D-Glucose 6-phosphate (R02189, EC 2.7.1.63). Catalysed by polyphosphate glucokinase: HQN60_06335.
2) alpha-D-Glucose 6-phosphate <=> D-Fructose 6-phosphate (R13199, EC 5.3.1.9). Catalysed by glucose-6-phosphate isomerase: pgi (HQN60_02695).
3) D-Fructose 6-phosphate => D-Fructose 1,6-bisphosphate. Reaction R00756 or R05805. No gene is listed for this step.
4) D-Fructose 1,6-bisphosphate <=> Glycerone phosphate + D-Glyceraldehyde 3-phosphate (R01068, EC 4.1.2.13). Catalysed by fructose-bisphosphate aldolase, class II: HQN60_10875.
5) Glycerone phosphate <=> D-Glyceraldehyde 3-phosphate. Reaction R01015 (tpiA, HQN60_11925), as in step 1 of reaction sequence 1.
6) D-Glyceraldehyde 3-phosphate <=> 3-Phospho-D-glyceroyl phosphate. Reaction R01061 (gap), as in step 2 of reaction sequence 1.
7) 3-Phospho-D-glyceroyl phosphate <=> 3-Phospho-D-glycerate. Reaction R01512 (HQN60_11045), as in step 3 of reaction sequence 1.
8) 3-Phospho-D-glycerate <=> 2-Phospho-D-glycerate. Reaction R01518 (HQN60_08580), as in step 4 of reaction sequence 1.
9) 2-Phospho-D-glycerate <=> Phosphoenolpyruvate. Reaction R00658 (eno), as in step 5 of reaction sequence 1.
10) Phosphoenolpyruvate => Pyruvate. Reaction R00200 (pyk), as in step 6 of reaction sequence 1.

Further reactions
D-Fructose 1,6-bisphosphate => D-Fructose 6-phosphate. D-Fructose 1,6-bisphosphate + H2O <=> D-Fructose 6-phosphate + Orthophosphate (R00762, EC 3.1.3.11). Catalysed by fructose-1,6-bisphosphatase I: HQN60_11920.
alpha-D-Glucose <=> beta-D-Glucose (R01602, EC 5.1.3.3). Catalysed by aldose 1-epimerase: HQN60_07520.
beta-D-Glucose => beta-D-Glucose 6-phosphate. Polyphosphate + beta-D-Glucose <=> Polyphosphate + beta-D-Glucose 6-phosphate (R02187, EC 2.7.1.63). Catalysed by polyphosphate glucokinase: HQN60_06335.
alpha-D-Glucose 6-phosphate <=> beta-D-Glucose 6-phosphate (R02739, EC 5.1.3.15, 5.3.1.9). Catalysed by glucose-6-phosphate 1-epimerase: HQN60_00965; glucose-6-phosphate isomerase: pgi.
alpha-D-Glucose 6-phosphate <=> beta-D-Fructose 6-phosphate (R02740, EC 5.3.1.9). Catalysed by glucose-6-phosphate isomerase: pgi.
Pyruvate <=> Phosphoenolpyruvate. ATP + Pyruvate + H2O <=> AMP + Phosphoenolpyruvate + Orthophosphate (R00199, EC 2.7.9.2). Catalysed by pyruvate, water dikinase: ppsA (HQN60_11860).
Acetate => Acetyl-CoA. ATP + Acetate + CoA <=> AMP + Diphosphate + Acetyl-CoA (R00235, EC 6.2.1.1). Catalysed by acetyl-CoA synthetase: acs (HQN60_02900).
Acetaldehyde <=> Acetate. Acetaldehyde + NADP+ + H2O <=> Acetate + NADPH + H+ (R00711, EC 1.2.1.-). Catalysed by aldehyde dehydrogenase: HQN60_08690.
Ethanol <=> Acetaldehyde. Ethanol + NAD+ <=> Acetaldehyde + NADH + H+ (R00754, EC 1.1.1.1). Catalysed by acetaldehyde dehydrogenase / alcohol dehydrogenase: adhE (HQN60_13585); alcohol dehydrogenase: yiaY (HQN60_10300).
D-Glucose 1-phosphate <=> alpha-D-Glucose 6-phosphate (R00959, EC 5.4.2.2). Catalysed by phosphoglucomutase: HQN60_01895; phosphomannomutase / phosphoglucomutase: HQN60_05890.
D-Glucose => alpha-D-Glucose 6-phosphate. Protein N(pi)-phospho-L-histidine + D-Glucose <=> Protein histidine + alpha-D-Glucose 6-phosphate (R02738, EC 2.7.1.199). Catalysed by sugar PTS system EIIA component: HQN60_13630; glucose PTS system EIICB or EIICBA component: HQN60_05885.
Salicin => Salicin 6-phosphate. Protein N(pi)-phospho-L-histidine + Salicin <=> Protein histidine + Salicin 6-phosphate (R04394, EC 2.7.1.-). Catalysed by sugar PTS system EIIA component: HQN60_13630.
Arbutin => Arbutin 6-phosphate. Protein N(pi)-phospho-L-histidine + Arbutin <=> Protein histidine + Arbutin 6-phosphate (R05132, EC 2.7.1.-). Catalysed by sugar PTS system EIIA component: HQN60_13630.

This pathway is Glycolysis / Gluconeogenesis - Deefgea piscis.
KEGG pathway dee00010
Class: Metabolism > Carbohydrate metabolism

Modules complete in this genome
Glycolysis, core module involving three-carbon compounds (M00002)
Pyruvate oxidation, pyruvate => acetyl-CoA (M00307)
